A KEGG organism pathway
Organism: Luidia clathrata (European starfish) (Eukaryotes > Animals > other Deuterostomes > Echinoderms)
The steps and any description are KEGG's general ones. This genome's genes are matched to them by orthology.

[Reaction sequence 1]
1. alpha-D-Glucose => alpha-D-Glucose 6-phosphate. ATP + alpha-D-Glucose <=> ADP + alpha-D-Glucose 6-phosphate (R01786, EC 2.7.1.1). Catalysed by hexokinase: 117294321, 117294867, 117295145. Alternatively: alpha-D-Glucose + ADP <=> alpha-D-Glucose 6-phosphate + AMP (R09085, EC 2.7.1.147). Catalysed by ADP-dependent glucokinase: 117289816, 117295555.
2. alpha-D-Glucose 6-phosphate <=> D-Fructose 6-phosphate (R13199, EC 5.3.1.9). Catalysed by glucose-6-phosphate isomerase: 117289648.
3. D-Fructose 6-phosphate => D-Fructose 1,6-bisphosphate. ATP + D-Fructose 6-phosphate <=> ADP + D-Fructose 1,6-bisphosphate (R00756, EC 2.7.1.11). Catalysed by 6-phosphofructokinase 1: 117301152.
4. D-Fructose 1,6-bisphosphate <=> Glycerone phosphate + D-Glyceraldehyde 3-phosphate (R01068, EC 4.1.2.13). Catalysed by fructose-bisphosphate aldolase, class I: 117289981.
5. Glycerone phosphate <=> D-Glyceraldehyde 3-phosphate. D-Glyceraldehyde 3-phosphate <=> Glycerone phosphate (R01015, EC 5.3.1.1). Catalysed by triosephosphate isomerase (TIM): 117302442.
6. D-Glyceraldehyde 3-phosphate <=> 3-Phospho-D-glyceroyl phosphate. D-Glyceraldehyde 3-phosphate + Orthophosphate + NAD+ <=> 3-Phospho-D-glyceroyl phosphate + NADH + H+ (R01061, EC 1.2.1.12). Catalysed by glyceraldehyde 3-phosphate dehydrogenase (phosphorylating): 117302277.
7. 3-Phospho-D-glyceroyl phosphate <=> 3-Phospho-D-glycerate. ATP + 3-Phospho-D-glycerate <=> ADP + 3-Phospho-D-glyceroyl phosphate (R01512, EC 2.7.2.3). Catalysed by phosphoglycerate kinase: 117305547.
8. 3-Phospho-D-glycerate <=> 2-Phospho-D-glycerate. 2-Phospho-D-glycerate <=> 3-Phospho-D-glycerate (R01518, EC 5.4.2.12). Catalysed by 2,3-bisphosphoglycerate-independent phosphoglycerate mutase: 117295104.
9. 2-Phospho-D-glycerate <=> Phosphoenolpyruvate. 2-Phospho-D-glycerate <=> Phosphoenolpyruvate + H2O (R00658, EC 4.2.1.11). Catalysed by enolase 1/2/3: 117302199; enolase 4: 117294393.
10. Phosphoenolpyruvate => Pyruvate. ATP + Pyruvate <=> ADP + Phosphoenolpyruvate (R00200, EC 2.7.1.40). Catalysed by pyruvate kinase: 117287788.

[Reaction sequence 2]
1. Oxaloacetate => Phosphoenolpyruvate. GTP + Oxaloacetate <=> GDP + Phosphoenolpyruvate + CO2 (R00431, EC 4.1.1.32). Catalysed by phosphoenolpyruvate carboxykinase (GTP): 117289358. Alternatively: ITP + Oxaloacetate <=> IDP + Phosphoenolpyruvate + CO2 (R00726, EC 4.1.1.32). Catalysed by phosphoenolpyruvate carboxykinase (GTP): 117289358.
2. Phosphoenolpyruvate <=> 2-Phospho-D-glycerate. Reaction R00658 (117302199, 117294393), as in step 9 of reaction sequence 1.
3. 2-Phospho-D-glycerate <=> 3-Phospho-D-glycerate. Reaction R01518 (117295104), as in step 8 of reaction sequence 1.
4. 3-Phospho-D-glycerate <=> 3-Phospho-D-glyceroyl phosphate. Reaction R01512 (117305547), as in step 7 of reaction sequence 1.
5. 3-Phospho-D-glyceroyl phosphate <=> D-Glyceraldehyde 3-phosphate. Reaction R01061 (117302277), as in step 6 of reaction sequence 1.
6. D-Glyceraldehyde 3-phosphate <=> Glycerone phosphate. Reaction R01015 (117302442), as in step 5 of reaction sequence 1.
7. Glycerone phosphate + D-Glyceraldehyde 3-phosphate <=> D-Fructose 1,6-bisphosphate. Reaction R01068 (117289981), as in step 4 of reaction sequence 1.
8. D-Fructose 1,6-bisphosphate => D-Fructose 6-phosphate. D-Fructose 1,6-bisphosphate + H2O <=> D-Fructose 6-phosphate + Orthophosphate (R00762, EC 3.1.3.11). Catalysed by fructose-1,6-bisphosphatase I: 117295459, 117295752.

[Reaction sequence 3]
1. Pyruvate + Thiamin diphosphate => 2-(alpha-Hydroxyethyl)thiamine diphosphate. Pyruvate + Thiamin diphosphate <=> 2-(alpha-Hydroxyethyl)thiamine diphosphate + CO2 (R00014, EC 1.2.4.1). Catalysed by pyruvate dehydrogenase E1 component subunit alpha: 117296381; pyruvate dehydrogenase E1 component subunit beta: 117306314.
2. 2-(alpha-Hydroxyethyl)thiamine diphosphate + Enzyme N6-(lipoyl)lysine <=> [Dihydrolipoyllysine-residue acetyltransferase] S-acetyldihydrolipoyllysine + Thiamin diphosphate (R03270, EC 1.2.4.1). Catalysed by pyruvate dehydrogenase E1 component subunit alpha: 117296381; pyruvate dehydrogenase E1 component subunit beta: 117306314.
3. [Dihydrolipoyllysine-residue acetyltransferase] S-acetyldihydrolipoyllysine <=> Acetyl-CoA + Enzyme N6-(dihydrolipoyl)lysine. Acetyl-CoA + Enzyme N6-(dihydrolipoyl)lysine <=> CoA + [Dihydrolipoyllysine-residue acetyltransferase] S-acetyldihydrolipoyllysine (R02569, EC 2.3.1.12). Catalysed by pyruvate dehydrogenase E2 component (dihydrolipoyllysine-residue acetyltransferase): 117300845.
* Alternative to steps 1-3: Pyruvate => Acetyl-CoA. Pyruvate + CoA + NAD+ <=> Acetyl-CoA + CO2 + NADH + H+ (R00209, EC 1.2.1.104). Catalysed by pyruvate dehydrogenase E1 component subunit alpha: 117296381; pyruvate dehydrogenase E1 component subunit beta: 117306314; dihydrolipoyl dehydrogenase: 117307409; pyruvate dehydrogenase E2 component (dihydrolipoyllysine-residue acetyltransferase): 117300845.
4. Enzyme N6-(dihydrolipoyl)lysine <=> Enzyme N6-(lipoyl)lysine. Enzyme N6-(dihydrolipoyl)lysine + NAD+ <=> Enzyme N6-(lipoyl)lysine + NADH + H+ (R07618, EC 1.8.1.4). Catalysed by dihydrolipoyl dehydrogenase: 117307409.

[Further reactions]
* alpha-D-Glucose <=> beta-D-Glucose (R01602, EC 5.1.3.3). Catalysed by aldose 1-epimerase: 117291472.
* beta-D-Glucose => beta-D-Glucose 6-phosphate. ATP + beta-D-Glucose <=> ADP + beta-D-Glucose 6-phosphate (R01600, EC 2.7.1.1). Catalysed by hexokinase: 117294321, 117294867, 117295145.
* beta-D-Glucose <=> beta-D-Glucose 6-phosphate. beta-D-Glucose + ADP <=> beta-D-Glucose 6-phosphate + AMP (R09086, EC 2.7.1.147). Catalysed by ADP-dependent glucokinase: 117289816, 117295555.
* alpha-D-Glucose 6-phosphate => alpha-D-Glucose. alpha-D-Glucose 6-phosphate + H2O <=> alpha-D-Glucose + Orthophosphate (R01788, EC 3.1.3.9). Catalysed by glucose-6-phosphatase: 117287773.
* alpha-D-Glucose 6-phosphate <=> beta-D-Glucose 6-phosphate (R02739, EC 5.1.3.15, 5.3.1.9). Catalysed by glucose-6-phosphate 1-epimerase: 117296143; glucose-6-phosphate isomerase: 117289648.
* alpha-D-Glucose 6-phosphate <=> beta-D-Fructose 6-phosphate (R02740, EC 5.3.1.9). Catalysed by glucose-6-phosphate isomerase: 117289648.
* 2,3-Bisphospho-D-glycerate => 2-Phospho-D-glycerate. 2,3-Bisphospho-D-glycerate + H2O <=> 2-Phospho-D-glycerate + Orthophosphate (R09532, EC 3.1.3.80). Catalysed by multiple inositol-polyphosphate phosphatase / 2,3-bisphosphoglycerate 3-phosphatase: 117303821, 117304044.
* Acetate => Acetyl-CoA. ATP + Acetate + CoA <=> AMP + Diphosphate + Acetyl-CoA (R00235, EC 6.2.1.1). Catalysed by acetyl-CoA synthetase: 117297348, 117304403.
* Acetaldehyde <=> Acetate. Acetaldehyde + NAD+ + H2O <=> Acetate + NADH + H+ (R00710, EC 1.2.1.3). Catalysed by aldehyde dehydrogenase (NAD+): 117291540, 117291868, 117295489, 117299232; aldehyde dehydrogenase family 9 member A1: 117302874; aldehyde dehydrogenase family 7 member A1: 117295611.
* Acetaldehyde <=> Acetate. Acetaldehyde + NADP+ + H2O <=> Acetate + NADPH + H+ (R00711, EC 1.2.1.5). Catalysed by aldehyde dehydrogenase (NAD(P)+): 117299256.
* (S)-Lactate <=> Pyruvate. (S)-Lactate + NAD+ <=> Pyruvate + NADH + H+ (R00703, EC 1.1.1.27). Catalysed by L-lactate dehydrogenase: 117306942.
* Ethanol <=> Acetaldehyde. Ethanol + NAD+ <=> Acetaldehyde + NADH + H+ (R00754, EC 1.1.1.1). Catalysed by S-(hydroxymethyl)glutathione dehydrogenase / alcohol dehydrogenase: 117304021.
* D-Glucose 1-phosphate <=> alpha-D-Glucose 6-phosphate (R00959, EC 5.4.2.2). Catalysed by phosphoglucomutase: 117297501; phosphoglucomutase / phosphopentomutase: 117293653.

[Other genes on the map]
* 117305296: pyruvate dehydrogenase protein X component-like [K13997]

Name of this pathway: Glycolysis / Gluconeogenesis - Luidia clathrata (European starfish)
KEGG pathway arun00010
Class: Metabolism > Carbohydrate metabolism

[Modules complete in this genome]
* Glycolysis, core module involving three-carbon compounds (M00002)
* Gluconeogenesis, oxaloacetate => fructose-6P (M00003)
* Glycolysis (Embden-Meyerhof pathway), glucose => pyruvate (M00001)
* Pyruvate oxidation, pyruvate => acetyl-CoA (M00307)
